Organism: Parasynechococcus marenigrum WH 8102. Proteins placed by automatic annotation (unreviewed entries).

Sub-pathway: D-glyceraldehyde 3-phosphate and glycerone phosphate from D-glucose
Step 4 of 4: fructose-bisphosphate aldolase (EC 4.1.2.13). Genes: cbbA:cfxA:fbaA:fda (SYNW0791, Q7U833)
  beta-D-fructose 1,6-bisphosphate = D-glyceraldehyde 3-phosphate + dihydroxyacetone phosphate [RHEA:14729]

Sub-pathway: pyruvate from D-glyceraldehyde 3-phosphate
Step 5 of 5: pyruvate kinase (EC 2.7.1.40). Genes: pykF (SYNW1298, Q7U6P0)
  pyruvate + ATP = phosphoenolpyruvate + ADP + H(+) [RHEA:18157]

Pathway: glycolysis (carbohydrate degradation) in Parasynechococcus marenigrum WH 8102.
